EMBL GEMs Actinocatenispora sera NRRL B 24477: Oxidative Phosphorylation
Organism: Actinocatenispora sera NRRL B 24477
19 reactions and 34 genes.
The model file names no subsystems; reactions are grouped by the subsystem or pathway that their identifiers have in BiGG, VMH, KEGG or MetaCyc, so a group may be only a fragment of its pathway.

1. Glucose dehydrogenase (ubiquinone-8 as acceptor) (periplasm) (GLCDpp)
   Ubiquinone-8 [cytosol] + D-Glucose [periplasm] + H2O [periplasm] -> Ubiquinol-8 [cytosol] + D-Gluconate [periplasm] + H+ [periplasm]
   Genes: WP_030448192.1

2. L-Lactate dehydrogenase (ubiquinone) (L_LACD2), EC 1.1.2.3
   L-Lactate + Ubiquinone-8 -> Pyruvate + Ubiquinol-8  (cytosol)
   Genes: WP_030448119.1 or WP_030449235.1

3. Pyruvate oxidase (POX)
   H2O + Pyruvate + Ubiquinone-8 -> Acetate + CO2 + Ubiquinol-8  (cytosol)
   Genes: WP_030448946.1

4. NADH dehydrogenase (ubiquinone-8 ) (NADH5)
   H+ + NADH + Ubiquinone-8 -> NAD+ + Ubiquinol-8  (cytosol)
   Genes: WP_030446234.1 or WP_030448834.1

5. NADPH Quinone Reductase (Ubiquinone-8) (NADPHQR2)
   H+ + NADPH + Ubiquinone-8 -> NADP+ + Ubiquinol-8  (cytosol)
   Genes: WP_030445048.1 or WP_030446053.1 or WP_030448449.1 or WP_051801658.1

6. NAD transhydrogenase (NADTRHD), EC 1.6.1.3
   NAD+ + NADPH -> NADH + NADP+  (cytosol)
   Genes: WP_030447800.1 and WP_030447801.1 and WP_030447802.1

7. Nitrate reductase (Ubiquinol-8) (NO3R1)
   2 H+ [cytosol] + Nitrate [cytosol] + Ubiquinol-8 [cytosol] -> H2O [cytosol] + Nitrite [cytosol] + Ubiquinone-8 [cytosol] + 2 H+ [extracellular space]
   Genes: WP_030447154.1 and WP_035297179.1 and WP_051802448.1 and WP_051802484.1

8. QRr
   H+ + NADPH + Ubiquinone -> NADP+ + Ubiquinol  (cytosol)
   Genes: WP_030445416.1

9. Thioredoxin reductase (NADPH) (TRDR), EC 1.8.1.9
   H+ + NADPH + Oxidized thioredoxin -> NADP+ + Reduced thioredoxin  (cytosol)
   Genes: WP_030444436.1 or WP_030445283.1 or WP_030446162.1 or WP_084131974.1

10. CYO1a
   2 H+ [cytosol] + 2 Ferricytochrome c [cytosol] + Ubiquinol [cytosol] -> 2 H+ [extracellular space] + 2 Ferrocytochrome c C42H53FeN8O6S2 [cytosol] + Ubiquinone [cytosol]
   Genes: WP_030448903.1 and WP_030448904.1 and WP_030448905.1

11. CYO1b
   0.5 O2 + 2 Ferrocytochrome c C42H53FeN8O6S2 -> H2O + 2 Ferricytochrome c  (cytosol)
   Genes: WP_030447530.1 and WP_030448896.1 and WP_051802657.1 and WP_084132554.1

12. Cytochrome oxidase bd (menaquinol-8: 2 protons) (periplasm) (CYTBD2pp)
   2 H+ [cytosol] + Menaquinol 8 [cytosol] + 0.5 O2 [cytosol] -> H2O [cytosol] + Menaquinone 8 [cytosol] + 2 H+ [periplasm]
   Genes: WP_030444441.1 and WP_030444442.1 and WP_084131376.1 and WP_084131429.1

13. L-Lactate dehydrogenase (menaquinone) (L_LACD3), EC 1.1.2.3
   L-Lactate + Menaquinone 8 -> Menaquinol 8 + Pyruvate  (cytosol)
   Genes: WP_030448119.1 or WP_030449235.1

14. Nitrate reductase (Menaquinol-8) (NO3R2)
   2 H+ [cytosol] + Menaquinol 8 [cytosol] + Nitrate [cytosol] -> H2O [cytosol] + Menaquinone 8 [cytosol] + Nitrite [cytosol] + 2 H+ [extracellular space]
   Genes: WP_030447154.1 and WP_035297179.1 and WP_051802448.1 and WP_051802484.1

15. NADH dehydrogenase (menaquinone-8 & 0 protons) (NADH10)
   H+ + Menaquinone 8 + NADH -> Menaquinol 8 + NAD+  (cytosol)
   Genes: WP_030444834.1 or WP_030446234.1 or WP_030448834.1

16. NADPH Quinone Reductase (Menaquinone-8) (NADPHQR3)
   H+ + Menaquinone 8 + NADPH -> Menaquinol 8 + NADP+  (cytosol)
   Genes: WP_030444834.1 or WP_030446053.1 or WP_051801658.1

17. NADH dehydrogenase (demethylmenaquinone-8 & 0 protons) (NADH9)
   2-Demethylmenaquinone 8 + H+ + NADH -> 2-Demethylmenaquinol 8 + NAD+  (cytosol)
   Genes: WP_030446234.1 or WP_030448834.1

18. Trimethylamine N-oxide reductase (demethylmenaquinol 8) (TMAOR2e)
   2-Demethylmenaquinol 8 [cytosol] + H+ [extracellular space] + Trimethylamine N-oxide [extracellular space] -> 2-Demethylmenaquinone 8 [cytosol] + H2O [extracellular space] + Trimethylamine [extracellular space]

19. NADPH Quinone Reductase (2-Demethylmenaquinone-8) (NADPHQR4)
   2-Demethylmenaquinone 8 + H+ + NADPH -> 2-Demethylmenaquinol 8 + NADP+  (cytosol)
   Genes: WP_030446053.1 or WP_051801658.1